Butanoate metabolism - Pseudochrobactrum algeriensis
KEGG pathway pscq00650
Organism: Pseudochrobactrum algeriensis (Prokaryotes > Bacteria > Alphaproteobacteria > Pseudochrobactrum)
The steps and any description are KEGG's general ones. This genome's genes are matched to them by orthology.
Only part of this genome's gene assignments is listed here.
Class: Metabolism > Carbohydrate metabolism

## GABA (gamma-Aminobutyrate) shunt (module M00027, partly present)
(1) L-Glutamate => 4-Aminobutanoate. Reaction R00261.
(2) 4-Aminobutanoate <=> Succinate semialdehyde. 4-Aminobutanoate + Pyruvate <=> Succinate semialdehyde + L-Alanine (R10178, EC 2.6.1.96). Catalysed by 4-aminobutyrate---pyruvate transaminase: KHQ08_01055.
(3) Succinate semialdehyde => Succinate. Succinate semialdehyde + NAD+ + H2O <=> Succinate + NADH + H+ (R00713, EC 1.2.1.16). Catalysed by succinate-semialdehyde dehydrogenase / glutarate-semialdehyde dehydrogenase: KHQ08_10090, KHQ08_10675, KHQ08_18395. Alternatively: Succinate semialdehyde + NADP+ + H2O <=> Succinate + NADPH + H+ (R00714, EC 1.2.1.16, 1.2.1.79). Catalysed by succinate-semialdehyde dehydrogenase / glutarate-semialdehyde dehydrogenase: KHQ08_10090, KHQ08_10675, KHQ08_18395.

## Further reactions
* Acetyl-CoA <=> Acetoacetyl-CoA. 2 Acetyl-CoA <=> CoA + Acetoacetyl-CoA (R00238, EC 2.3.1.9). Catalysed by acetyl-CoA C-acetyltransferase: KHQ08_03450, KHQ08_04605, KHQ08_15205.
* (S)-3-Hydroxy-3-methylglutaryl-CoA => Acetoacetate + Acetyl-CoA. (S)-3-Hydroxy-3-methylglutaryl-CoA <=> Acetyl-CoA + Acetoacetate (R01360, EC 4.1.3.4). Catalysed by hydroxymethylglutaryl-CoA lyase: KHQ08_09445.
* Succinate <=> Fumarate. Quinone + Succinate <=> Hydroquinone + Fumarate (R02164, EC 1.3.5.1). Catalysed by succinate dehydrogenase flavoprotein subunit: KHQ08_16850; succinate dehydrogenase iron-sulfur subunit: KHQ08_16845; succinate dehydrogenase cytochrome b subunit: sdhC (KHQ08_16860); succinate dehydrogenase membrane anchor subunit: sdhD (KHQ08_16855).
* Pyruvate => (S)-2-Acetolactate. (S)-2-Acetolactate + CO2 <=> 2 Pyruvate (R00226, EC 2.2.1.6). Catalysed by acetolactate synthase I/III small subunit: ilvN (KHQ08_11660).
* (R)-Acetoin <=> (R,R)-Butane-2,3-diol. (R,R)-Butane-2,3-diol + NAD+ <=> (R)-Acetoin + NADH + H+ (R02946, EC 1.1.1.4). Catalysed by meso-butanediol dehydrogenase / (S,S)-butanediol dehydrogenase / diacetyl reductase: KHQ08_15885.
* Diacetyl => (R)-Acetoin. (R)-Acetoin + NAD+ <=> Diacetyl + NADH + H+ (R02855, EC 1.1.1.303). Catalysed by meso-butanediol dehydrogenase / (S,S)-butanediol dehydrogenase / diacetyl reductase: KHQ08_15885.
* Diacetyl => (S)-Acetoin. Diacetyl + NADH + H+ <=> (S)-Acetoin + NAD+ (R09078, EC 1.1.1.304). Catalysed by meso-butanediol dehydrogenase / (S,S)-butanediol dehydrogenase / diacetyl reductase: KHQ08_15885.
* (S)-Acetoin <=> (S,S)-Butane-2,3-diol. (S,S)-Butane-2,3-diol + NAD+ <=> (S)-Acetoin + NADH + H+ (R03707, EC 1.1.1.76). Catalysed by meso-butanediol dehydrogenase / (S,S)-butanediol dehydrogenase / diacetyl reductase: KHQ08_15885.
* Crotonoyl-CoA <=> (S)-3-Hydroxybutanoyl-CoA. (S)-3-Hydroxybutanoyl-CoA <=> Crotonoyl-CoA + H2O (R03026, EC 4.2.1.150, 4.2.1.17). Catalysed by enoyl-CoA hydratase: KHQ08_03470, KHQ08_17805; short-chain-enoyl-CoA hydratase: KHQ08_10200; 3-hydroxyacyl-CoA dehydrogenase / enoyl-CoA hydratase / 3-hydroxybutyryl-CoA epimerase: KHQ08_04610.
* (S)-3-Hydroxybutanoyl-CoA <=> Acetoacetyl-CoA. (S)-3-Hydroxybutanoyl-CoA + NAD+ <=> Acetoacetyl-CoA + NADH + H+ (R01975, EC 1.1.1.35). Catalysed by 3-hydroxyacyl-CoA dehydrogenase / enoyl-CoA hydratase / 3-hydroxybutyryl-CoA epimerase: KHQ08_04610; 3-hydroxyacyl-CoA dehydrogenase: KHQ08_01185.
* (S)-3-Hydroxybutanoyl-CoA <=> (R)-3-Hydroxybutanoyl-CoA (R03276, EC 5.1.2.3). Catalysed by 3-hydroxyacyl-CoA dehydrogenase / enoyl-CoA hydratase / 3-hydroxybutyryl-CoA epimerase: KHQ08_04610.
* meso-2,3-Butanediol <=> (R)-Acetoin. meso-2,3-Butanediol + NAD+ <=> (R)-Acetoin + NADH + H+ (R10505, EC 1.1.1.-). Catalysed by meso-butanediol dehydrogenase / (S,S)-butanediol dehydrogenase / diacetyl reductase: KHQ08_15885.
